Organism: Legionella antarctica. Proteins placed by automatic annotation (unreviewed entries).

Sub-pathway: CMP-3-deoxy-D-manno-octulosonate from 3-deoxy-D-manno-octulosonate and CTP
Step 1 of 1: 3-deoxy-manno-octulosonate cytidylyltransferase (EC 2.7.7.38). Genes: kdsB (TUM19329_11370, A0A6F8T484)
  3-deoxy-alpha-D-manno-oct-2-ulosonate + CTP = CMP-3-deoxy-beta-D-manno-octulosonate + diphosphate [RHEA:23448]

Pathway: CMP-3-deoxy-D-manno-octulosonate biosynthesis (nucleotide-sugar biosynthesis) in Legionella antarctica.
